Organism: Zea mays CML247
Source: MaizeGDB_E2P2_CML247 E2P2 pathway table (computationally predicted pathway/genome database)

Reactions in order:
1. (2S)-naringenin + NADPH + H+ => apiforol + NADP+ (EC 1.1.1.234)
   enzyme: flavanone 4-reductase, encoded by Zm00023ab081660, Zm00023ab120570, Zm00023ab149450, Zm00023ab202840, Zm00023ab202900, Zm00023ab249770, Zm00023ab255080, Zm00023ab387620, Zm00023ab444260, Zm00023ab444270, Zm00023ab444280
2. apiforol + 2-oxoglutarate + dioxygen => apigeninidin + succinate + CO2 + 2 H2O (EC 1.14.20.-)
   no enzyme is linked to this step in the database
3. UDP-α-D-glucose + apigeninidin => apigeninidin 5-O-glucoside + UDP + H+ (EC 2.4.1.-)
   no enzyme is linked to this step in the database

Genes (11): Zm00023ab081660, Zm00023ab120570, Zm00023ab149450, Zm00023ab202840, Zm00023ab202900, Zm00023ab249770, Zm00023ab255080, Zm00023ab387620, Zm00023ab444260, Zm00023ab444270, Zm00023ab444280

Pathway name: apigeninidin 5-O-glucoside biosynthesis

Identifier: PWY-7253
Pathway class: Anthocyanin Biosynthesis
Linked pathways: (2S)-naringenin -> luteolin biosynthesis
Expected taxonomic range: Viridiplantae
Expected taxonomic range: Viridiplantae
References: PMID 11402179, 15944692, 16832053, 12667486, 20458497

Summary (from the reference record of this pathway):
Anthocyanins can be divided in two groups, the common 3-hydroxyanthocyanins which bear a hydroxyl group at the 3-position of the C-ring and the rare 3-deoxyanthocyanidins which are lacking this hydroxyl group. 3-Deoxyanthocyanidins are found mostly in mosses and ferns and have been reported in higher plants especially in the New World angiosperm families Gesneriaceae and Bignoniaceae and some members of the Poaceae such as maize, sorghum and sugarcane. In the highly developed Gesneriaceae species the 3-deoxyanthocyanidins are mostly involved in providing orange-red to scarlet flower colors which have been discussed as attractants for bird pollinators. In addition, they are known to be induced as phytoalexins in response to pathogenic attacks in apple and sorghum [PMID 12667486]. The occurrence of the 3-deoxyanthocyanidins apigeninidin (this pathway) and luteolinidin has been reported from petals of Sinningia cardinalis and silk tissue of maize. Both 3-deoxyanthocyanidins are precursors to the corresponding 5-O-glucosides, i.e. apigeninidin 5-O-glucoside (this pathway) and luteolinidin 5-O-glucoside (see luteolinidin 5-O-glucoside biosynthesis) and the polymerized phlobaphenes in maize [PMID 11402179]. The first committed step of the pathway is the reduction of the respective flavanones forming flavan 4-ols. The structures of the flavan 4-ols have been questioned and a retrodihydrochalcone structure (2,4,4',6-tetrahydroxydihydrochalcone) proposed instead. However, further research is needed to address this question in more detail. Naringenin is the flavanone that starts the apigeninidin 5-O-glucoside biosynthesis. The flavanone 4-reductase catalyzing this reaction has been purified and characterized from Sinningia and maize. It could be demonstrated that the enzyme had a dual activity as it also accepted dihydroflavonols, hence acted as dihydroflavonol 4-reductase (DFR)/flavanone 4-reductase (FNR). The formation of 3-deoxyanthocyanins is influenced by the activity of the flavonoid 3-hydroxylase (F3H), an enzyme involved in the formation of 3-hydroxyanthocyanins, which also competes for the available flavanones. Is the F3H inhibited, e.g in prohexadione-calcium treated Malus [PMID 12667486] or naturally absent or suppressed in certain genotypes the flavanone 4-reductase directs the substrate flow towards the 3-deoxyanthocyanin biosynthesis as no flavan-3,4-diols are available for the dihydroflavonol 4-reductase to act on. The specific anthocyanidin synthase activity which converts the flavanones (here apiforol) to the 3-deoxyanthocyanidins, i.e. apigeninidin has been shown to be expressed in petals of Sinningia but has not yet been purified and characterized. The final step in the pathway is the formation of the 5-O-glucosides which is catalyzed by the 3-deoxyanthocyanin 5-Oglucosyltransferase. This enzyme has been identified and biochemically characterized in petals of Sinningia cardinalis and shown to be very specific for the 3-deoxyanthocyanidins luteolinidin and apigeninidin (this pathway) because it did not accept any other flavonoid substrates (flavonols, flavones, flavanones, 3-hydroxyanthocyanidins) [PMID 20458497]. It has been classified as an UGT88 enzyme, a phylogenetic clade which involves anthocyanidin 5,3-O-glycosyltransferase (see rose anthocyanin biosynthesis I (via cyanidin 5-O-β-D-glucoside)) [PMID 15944692] and chalcone 4'-O-glucosyltransferase (see aurone biosynthesis) [PMID 16832053].
